Organism: Erythranthe guttata. Proteins placed by automatic annotation (unreviewed entries).

Other members. Genes: MIMGU_mgv1a004325mg (A0A022PTT2), MIMGU_mgv1a004534mg (A0A022QAT4), MIMGU_mgv1a004293mg (A0A022QEF1), MIMGU_mgv1a004359mg (A0A022QMB9), MIMGU_mgv1a002354mg (A0A022QW13), MIMGU_mgv1a002625mg (A0A022R1G5), MIMGU_mgv1a004326mg (A0A022R1W4), MIMGU_mgv1a004198mg (A0A022R1X6), MIMGU_mgv1a002760mg (A0A022RCS3), MIMGU_mgv1a003761mg (A0A022RJL4), MIMGU_mgv1a003891mg (A0A022RKD3), MIMGU_mgv1a002878mg (A0A022RPS2), MIMGU_mgv1a004225mg (A0A022RW21), MIMGU_mgv1a003230mg (A0A022S164)

Pathway: pectin biosynthesis (glycan metabolism) in Erythranthe guttata.
